Organism: Anthoceros agrestis
Source: MapMan bin assignment (PLAZA 5.0)

Genes assigned to this bin (1):
- AagrBONN_evm.TU.Sc2ySwM_228.753

MapMan bin: Polyamine metabolism > polyamine degradation > FAD-dependent polyamine oxidase activities > peroxisomal polyamine oxidase (PAO2/3/4)
Identifier: 8.5.2.2
Parent bin: Polyamine metabolism > polyamine degradation > FAD-dependent polyamine oxidase activities
